AMPK regulation of mammary milk protein synthesis
Organism: Rattus norvegicus. WikiPathways WP5492.
This pathway was inferred from Homo sapiens pathway WP5492.gpml (WP5492_r140849) with a 90.0% conversion rate.
Classified as: adenosine monophosphate-activated protein kinase (AMPK) signaling pathway; mammary gland epithelial cell

"AMPK regulates mammary milk protein synthesis: mTORC1 is the master regulator that controls milk protein synthesis in the mammary gland through 4EBP1 and S6K1. AMPK directly inhibits mTORC1 through the phosphorylation of raptor at Ser 792. AMPK also decreases mTOR activity through the phosphorylation of TSC2 (a negative mTORC1 regulator) at Ser1345. The genes encoding as1-casein (CSN1S1), β-casein (CSN2) and κ-casein (CSN3) are also decreased with the activation of AMPK."

Derived from Figure 4 in https://pmc.ncbi.nlm.nih.gov/articles/PMC7332552.

Steps of the pathway:
- Alpha; Beta; Gamma (Prkaa1:Prkaa2:Prkab1:Prkab2:Prkag1:Prkag2:Prkag3 complex) -> Tsc2
- Alpha; Beta; Gamma (Prkaa1:Prkaa2:Prkab1:Prkab2:Prkag1:Prkag2:Prkag3 complex) -| Rptor:Mtor:Mlst8 complex
- Alpha; Beta; Gamma (Prkaa1:Prkaa2:Prkab1:Prkab2:Prkag1:Prkag2:Prkag3 complex) -> Eef2k
- Alpha; Beta; Gamma (Prkaa1:Prkaa2:Prkab1:Prkab2:Prkag1:Prkag2:Prkag3 complex) -| (Csn1s1, Csn2, Csn3)
- Tsc2 -| RHEB
- RHEB -> Rptor:Mtor:Mlst8 complex
- Rptor:Mtor:Mlst8 complex -| Mtor
- Rptor:Mtor:Mlst8 complex -> Rps6kb1
- Mtor -| Eif4e:Eif4g1:EIF4A2 complex
- Eif4e:Eif4g1:EIF4A2 complex -> (Csn1s1, Csn2, Csn3)
- Rps6kb1 -| Eef2k
- Eef2k -| Eef2
- Eef2 -> (Csn1s1, Csn2, Csn3)

Gene products (21): Prkaa1, Prkaa2, Prkab1, Prkab2, Prkag1, Prkag2, Prkag3, Rptor, Mtor, Mlst8, Eif4e, Eif4g1, Eif4a2, Tsc2, Rheb, Rps6kb1, Eef2k, Eef2, Csn1s1, Csn2, Csn3

Diagram labels: Activated AMPK; mTORC1; Lysosome; Milk proteins
Notes on components:
- Mtor: "4EBP1" in source
- EIF4A2: "EIF4A" in source
References:
- Wu Z et al. (2020) Current Evidences and Future Perspectives for AMPK in the Regulation of Milk Production and Mammary Gland Biology. Front Cell Dev Biol. PMID 32671074